Organism: Cardiobacterium hominis ATCC 15826. Proteins placed by automatic annotation (unreviewed entries).

Other members. Genes: efp (HMPREF0198_0890, C8N8R3)

Pathway: polypeptide chain elongation (protein biosynthesis) in Cardiobacterium hominis ATCC 15826.
